Inositol phosphate metabolism - Lepisosteus oculatus (spotted gar)
KEGG pathway loc00562
Organism: Lepisosteus oculatus (spotted gar) (Eukaryotes > Animals > Fishes > other Actinopterygii)
The steps and any description are KEGG's general ones. This genome's genes are matched to them by orthology.
Class: Metabolism > Carbohydrate metabolism

Inositol phosphate metabolism, PI=> PIP2 => Ins(1,4,5)P3 => Ins(1,3,4,5)P4 (module M00130, complete in this genome):
1) 1-Phosphatidyl-D-myo-inositol => 1-Phosphatidyl-1D-myo-inositol 4-phosphate. ATP + 1-Phosphatidyl-D-myo-inositol <=> ADP + 1-Phosphatidyl-1D-myo-inositol 4-phosphate (R03361, EC 2.7.1.67). Catalysed by phosphatidylinositol 4-kinase A: pi4kab (102684884); phosphatidylinositol 4-kinase type 2: pi4k2b (102682702), pi4k2a (102691994); phosphatidylinositol 4-kinase B: pi4kb (102691373).
2) 1-Phosphatidyl-1D-myo-inositol 4-phosphate => 1-Phosphatidyl-D-myo-inositol 4,5-bisphosphate. ATP + 1-Phosphatidyl-1D-myo-inositol 4-phosphate <=> ADP + 1-Phosphatidyl-D-myo-inositol 4,5-bisphosphate (R03469, EC 2.7.1.68). Catalysed by 1-phosphatidylinositol-4-phosphate 5-kinase: pip5k1b (102686521), pip5k1aa (102690642), pip5k1ca (102698309); phosphatidylinositol-4-phosphate 5-kinase-like protein 1: pip5kl1 (102683274).
3) 1-Phosphatidyl-D-myo-inositol 4,5-bisphosphate => D-myo-Inositol 1,4,5-trisphosphate. 1-Phosphatidyl-D-myo-inositol 4,5-bisphosphate + H2O <=> D-myo-Inositol 1,4,5-trisphosphate + 1,2-Diacyl-sn-glycerol (R03435, EC 3.1.4.11). Catalysed by phosphatidylinositol phospholipase C, gamma-1: plcg1 (102684678), 102696192; phosphatidylinositol phospholipase C, delta: plcd4a (102689483), plcd1a (102698350), plcd3 (102698909); phosphatidylinositol phospholipase C, beta: plcb4a (102682149), plcb1 (102682351), plcb2 (102691284); phosphatidylinositol phospholipase C, gamma-2: plcg2 (102696681); phosphatidylinositol phospholipase C, epsilon: plce1 (102698681); phosphatidylinositol phospholipase C, zeta: plcz1 (102688374); phosphatidylinositol phospholipase C, eta: plch2a (102688624), plch1 (102697961).
4) D-myo-Inositol 1,4,5-trisphosphate => 1D-myo-Inositol 1,3,4,5-tetrakisphosphate. ATP + D-myo-Inositol 1,4,5-trisphosphate <=> ADP + 1D-myo-Inositol 1,3,4,5-tetrakisphosphate (R03433, EC 2.7.1.127). Catalysed by 1D-myo-inositol-triphosphate 3-kinase: itpkb (102684438), itpka (102695435), itpkcb (102697017).

Inositol phosphate metabolism, Ins(1,3,4,5)P4 => Ins(1,3,4)P3 => myo-inositol (module M00131, complete in this genome):
1) 1D-myo-Inositol 1,3,4,5-tetrakisphosphate => 1D-myo-Inositol 1,3,4-trisphosphate. 1D-myo-Inositol 1,3,4,5-tetrakisphosphate + H2O <=> 1D-myo-Inositol 1,3,4-trisphosphate + Orthophosphate (R03430, EC 3.1.3.56). Catalysed by inositol polyphosphate 5-phosphatase INPP5A: inpp5a (102688033), inpp5l (102692930); inositol polyphosphate 5-phosphatase INPP5J/K: inpp5k (102693853), inpp5j (102699253).
2) 1D-myo-Inositol 1,3,4-trisphosphate => D-myo-Inositol 3,4-bisphosphate. 1D-myo-Inositol 1,3,4-trisphosphate + H2O <=> D-myo-Inositol 3,4-bisphosphate + Orthophosphate (R03427, EC 3.1.3.57). Catalysed by inositol polyphosphate 1-phosphatase: 102690388.
3) D-myo-Inositol 3,4-bisphosphate => 1D-myo-Inositol 3-phosphate. D-myo-Inositol 3,4-bisphosphate + H2O <=> 1D-myo-Inositol 3-phosphate + Orthophosphate (R04372, EC 3.1.3.66). Catalysed by inositol polyphosphate-4-phosphatase: inpp4b (102686262), inpp4a (102695688).
4) 1D-myo-Inositol 3-phosphate => myo-Inositol. 1D-myo-Inositol 3-phosphate + H2O <=> myo-Inositol + Orthophosphate (R01187, EC 3.1.3.25). Catalysed by myo-inositol-1(or 4)-monophosphatase: 102696578, 102698019, 102698220, impa2 (102698898).

Inositol phosphate metabolism, Ins(1,3,4)P3 => phytate (module M00132, complete in this genome):
1) 1D-myo-Inositol 1,3,4-trisphosphate => 1D-myo-Inositol 1,3,4,6-tetrakisphosphate. ATP + 1D-myo-Inositol 1,3,4-trisphosphate <=> ADP + 1D-myo-Inositol 1,3,4,6-tetrakisphosphate (R03429, EC 2.7.1.159). Catalysed by inositol-1,3,4-trisphosphate 5/6-kinase / inositol-tetrakisphosphate 1-kinase: 102683027, itpk1a (102693298).
2) 1D-myo-Inositol 1,3,4,6-tetrakisphosphate => 1D-myo-Inositol 1,3,4,5,6-pentakisphosphate. ATP + 1D-myo-Inositol 1,3,4,6-tetrakisphosphate <=> ADP + 1D-myo-Inositol 1,3,4,5,6-pentakisphosphate (R03478, EC 2.7.1.140). Catalysed by inositol-polyphosphate multikinase: ipmkb (102686411).
3) 1D-myo-Inositol 1,3,4,5,6-pentakisphosphate => Phytic acid. Phytic acid + ADP <=> 1D-myo-Inositol 1,3,4,5,6-pentakisphosphate + ATP (R05202, EC 2.7.1.158). Catalysed by inositol-pentakisphosphate 2-kinase: ippk (102688446).

Further reactions:
* 1-Phosphatidyl-D-myo-inositol => Inositol 1-phosphate. 1-Phosphatidyl-D-myo-inositol + H2O <=> Inositol 1-phosphate + 1,2-Diacyl-sn-glycerol (R03332, EC 3.1.4.11, 4.6.1.13). Catalysed by phosphatidylinositol phospholipase C, gamma-1: plcg1, 102696192; 1-phosphatidylinositol phosphodiesterase: 102696153, 107076142; phosphatidylinositol phospholipase C, delta: plcd4a, plcd1a, plcd3; phosphatidylinositol phospholipase C, beta: plcb4a, plcb1, plcb2; phosphatidylinositol phospholipase C, gamma-2: plcg2; phosphatidylinositol phospholipase C, epsilon: plce1; phosphatidylinositol phospholipase C, zeta: plcz1; phosphatidylinositol phospholipase C, eta: plch2a, plch1.
* Inositol 1-phosphate => myo-Inositol. Inositol 1-phosphate + H2O <=> myo-Inositol + Orthophosphate (R01185, EC 3.1.3.25). Catalysed by myo-inositol-1(or 4)-monophosphatase: 102696578, 102698019, 102698220, impa2.
* 3-Oxopropanoate => Acetyl-CoA. 3-Oxopropanoate + CoA + NAD+ <=> Acetyl-CoA + CO2 + NADH + H+ (R00705, EC 1.2.1.18, 1.2.1.27). Catalysed by malonate-semialdehyde dehydrogenase (acetylating) / methylmalonate-semialdehyde dehydrogenase: aldh6a1 (102693694).
* 3-Oxopropanoate => Acetyl-CoA. 3-Oxopropanoate + CoA + NADP+ <=> Acetyl-CoA + CO2 + NADPH + H+ (R00706, EC 1.2.1.18). Catalysed by malonate-semialdehyde dehydrogenase (acetylating) / methylmalonate-semialdehyde dehydrogenase: aldh6a1.
* Glycerone phosphate => D-Glyceraldehyde 3-phosphate. D-Glyceraldehyde 3-phosphate <=> Glycerone phosphate (R01015, EC 5.3.1.1). Catalysed by triosephosphate isomerase (TIM): tpi1b (102699258).
* myo-Inositol => D-Glucuronate. myo-Inositol + Oxygen <=> D-Glucuronate + H2O (R01184, EC 1.13.99.1). Catalysed by inositol oxygenase: miox (102691613).
* 1-Phosphatidyl-D-myo-inositol => 1-Phosphatidyl-1D-myo-inositol 3-phosphate. ATP + 1-Phosphatidyl-D-myo-inositol <=> ADP + 1-Phosphatidyl-1D-myo-inositol 3-phosphate (R03362, EC 2.7.1.137, 2.7.1.154). Catalysed by phosphatidylinositol 3-kinase: pik3c3 (102689720); phosphatidylinositol-4-phosphate 3-kinase: pik3c2b (102687883), pik3c2a (102689643).
* 1-Phosphatidyl-1D-myo-inositol 3-phosphate => 1-Phosphatidyl-D-myo-inositol. 1-Phosphatidyl-1D-myo-inositol 3-phosphate + H2O <=> 1-Phosphatidyl-D-myo-inositol + Orthophosphate (R03363, EC 3.1.3.64, 3.1.3.67). Catalysed by myotubularin: mtm1 (102699224); phosphatidylinositol-3,4,5-trisphosphate 3-phosphatase and dual-specificity protein phosphatase PTEN: ptenb (102685186).
* Phosphatidylinositol-3,4,5-trisphosphate => 1-Phosphatidyl-D-myo-inositol 4,5-bisphosphate. Phosphatidylinositol-3,4,5-trisphosphate + H2O <=> 1-Phosphatidyl-D-myo-inositol 4,5-bisphosphate + Orthophosphate (R04513, EC 3.1.3.67). Catalysed by phosphatidylinositol-3,4,5-trisphosphate 3-phosphatase and dual-specificity protein phosphatase PTEN: ptenb.
* 1-Phosphatidyl-D-myo-inositol 4,5-bisphosphate => 1-Phosphatidyl-1D-myo-inositol 4-phosphate. 1-Phosphatidyl-D-myo-inositol 4,5-bisphosphate + H2O <=> 1-Phosphatidyl-1D-myo-inositol 4-phosphate + Orthophosphate (R04404, EC 3.1.3.36). Catalysed by inositol polyphosphate 5-phosphatase INPP5B/F: ocrl (102686271), inpp5b (102694745); inositol polyphosphate 5-phosphatase INPP5E: inpp5e (102686497); synaptojanin: synj1 (102698196).
* 1-Phosphatidyl-1D-myo-inositol 4-phosphate => 1-Phosphatidyl-1D-myo-inositol 3,4-bisphosphate. ATP + 1-Phosphatidyl-1D-myo-inositol 4-phosphate <=> ADP + 1-Phosphatidyl-1D-myo-inositol 3,4-bisphosphate (R05795, EC 2.7.1.154). Catalysed by phosphatidylinositol-4-phosphate 3-kinase: pik3c2b, pik3c2a.
* 1-Phosphatidyl-1D-myo-inositol 3,4-bisphosphate => 1-Phosphatidyl-1D-myo-inositol 3-phosphate. 1-Phosphatidyl-1D-myo-inositol 3,4-bisphosphate + H2O <=> 1-Phosphatidyl-1D-myo-inositol 3-phosphate + Orthophosphate (R07299, EC 3.1.3.66). Catalysed by inositol polyphosphate-4-phosphatase: inpp4b, inpp4a.
* 1-Phosphatidyl-1D-myo-inositol 3-phosphate => 1-Phosphatidyl-1D-myo-inositol 3,5-bisphosphate. ATP + 1-Phosphatidyl-1D-myo-inositol 3-phosphate <=> ADP + 1-Phosphatidyl-1D-myo-inositol 3,5-bisphosphate (R05802, EC 2.7.1.150). Catalysed by 1-phosphatidylinositol-3-phosphate 5-kinase: pikfyve (102698842).
* 1-Phosphatidyl-1D-myo-inositol 3,5-bisphosphate => 1-Phosphatidyl-1D-myo-inositol 5-phosphate. 1-Phosphatidyl-1D-myo-inositol 3,5-bisphosphate + H2O <=> 1-Phosphatidyl-1D-myo-inositol 5-phosphate + Orthophosphate (R10928, EC 3.1.3.95). Catalysed by myotubularin: mtm1; myotubularin-related protein 1/2: mtmr1a (102682641), mtmr2 (102697536); myotubularin-related protein 3/4: mtmr4 (102689349), mtmr3 (102696087); myotubularin-related protein 6/7/8: mtmr7 (102684319), mtmr8 (102696908), mtmr6 (102698809); myotubularin-related protein 14: mtmr14 (102687345).
* 1-Phosphatidyl-1D-myo-inositol 5-phosphate => 1-Phosphatidyl-D-myo-inositol 4,5-bisphosphate. ATP + 1-Phosphatidyl-1D-myo-inositol 5-phosphate <=> ADP + 1-Phosphatidyl-D-myo-inositol 4,5-bisphosphate (R05803, EC 2.7.1.149). Catalysed by 1-phosphatidylinositol-5-phosphate 4-kinase: pip4k2ca (102687138), pip4k2b (102687177), pip4k2aa (102690135).
* 1-Phosphatidyl-D-myo-inositol 4,5-bisphosphate => Phosphatidylinositol-3,4,5-trisphosphate. ATP + 1-Phosphatidyl-D-myo-inositol 4,5-bisphosphate <=> ADP + Phosphatidylinositol-3,4,5-trisphosphate (R04545, EC 2.7.1.153). Catalysed by phosphatidylinositol-4,5-bisphosphate 3-kinase catalytic subunit alpha/beta/delta: pik3ca (102685070), pik3cb (102688673), 102691786, pik3cd (102695429); phosphatidylinositol-4,5-bisphosphate 3-kinase catalytic subunit gamma: pik3cg (102689190), 102699081.
* Phosphatidylinositol-3,4,5-trisphosphate => 1-Phosphatidyl-1D-myo-inositol 3,4-bisphosphate. Phosphatidylinositol-3,4,5-trisphosphate + H2O <=> 1-Phosphatidyl-1D-myo-inositol 3,4-bisphosphate + Orthophosphate (R09827, EC 3.1.3.36, 3.1.3.86). Catalysed by inositol polyphosphate 5-phosphatase INPP5B/F: ocrl, inpp5b; phosphatidylinositol-3,4,5-trisphosphate 5-phosphatase 1: inpp5d (102698649); phosphatidylinositol-3,4,5-trisphosphate 5-phosphatase 2: inppl1b (102682643), inppl1a (102690663); inositol polyphosphate 5-phosphatase INPP5E: inpp5e; synaptojanin: synj1.
* 1-Phosphatidyl-1D-myo-inositol 3,5-bisphosphate => 1-Phosphatidyl-1D-myo-inositol 3-phosphate. 1-Phosphatidyl-1D-myo-inositol 3,5-bisphosphate + H2O <=> 1-Phosphatidyl-1D-myo-inositol 3-phosphate + Orthophosphate (R12124, EC 3.1.3.-). Catalysed by phosphatidylinositol 3,5-bisphosphate 5-phosphatase: fig4a (102687200).
* 1-Phosphatidyl-1D-myo-inositol 4-phosphate => 1-Phosphatidyl-D-myo-inositol. 1-Phosphatidyl-1D-myo-inositol 4-phosphate + H2O <=> 1-Phosphatidyl-D-myo-inositol + Orthophosphate (R11680, EC 3.1.3.-). Catalysed by phosphatidylinositol 4-phosphatase: sacm1lb (102683874); phosphatidylinositol 4-phosphatase: inpp5f (102685857).
* D-myo-Inositol 1,4,5-trisphosphate => 1D-myo-Inositol 1,4-bisphosphate. D-myo-Inositol 1,4,5-trisphosphate + H2O <=> 1D-myo-Inositol 1,4-bisphosphate + Orthophosphate (R03394, EC 3.1.3.56). Catalysed by inositol polyphosphate 5-phosphatase INPP5A: inpp5a, inpp5l; inositol polyphosphate 5-phosphatase INPP5J/K: inpp5k, inpp5j.
* 1D-myo-Inositol 1,4-bisphosphate => myo-Inositol 4-phosphate. 1D-myo-Inositol 1,4-bisphosphate + H2O <=> myo-Inositol 4-phosphate + Orthophosphate (R03393, EC 3.1.3.57). Catalysed by inositol polyphosphate 1-phosphatase: 102690388.
* myo-Inositol 4-phosphate => myo-Inositol. myo-Inositol 4-phosphate + H2O <=> myo-Inositol + Orthophosphate (R01186, EC 3.1.3.25). Catalysed by myo-inositol-1(or 4)-monophosphatase: 102696578, 102698019, 102698220, impa2.
* D-myo-Inositol 1,4,5-trisphosphate => 1D-myo-Inositol 1,4,5,6-tetrakisphosphate. ATP + D-myo-Inositol 1,4,5-trisphosphate <=> ADP + 1D-myo-Inositol 1,4,5,6-tetrakisphosphate (R05800, EC 2.7.1.151). Catalysed by inositol-polyphosphate multikinase: ipmkb.
* 1D-myo-Inositol 1,4,5,6-tetrakisphosphate => 1D-myo-Inositol 1,3,4,5,6-pentakisphosphate. ATP + 1D-myo-Inositol 1,4,5,6-tetrakisphosphate <=> ADP + 1D-myo-Inositol 1,3,4,5,6-pentakisphosphate (R05801, EC 2.7.1.151). Catalysed by inositol-polyphosphate multikinase: ipmkb.
* 1D-myo-Inositol 1,3,4,5-tetrakisphosphate => D-myo-Inositol 1,4,5-trisphosphate. 1D-myo-Inositol 1,3,4,5-tetrakisphosphate + H2O <=> D-myo-Inositol 1,4,5-trisphosphate + Orthophosphate (R03434, EC 3.1.3.62). Catalysed by multiple inositol-polyphosphate phosphatase / 2,3-bisphosphoglycerate 3-phosphatase: minpp1b (102685596).
* 1D-myo-Inositol 1,3,4-trisphosphate => 1D-myo-Inositol 1,3,4,5-tetrakisphosphate. ATP + 1D-myo-Inositol 1,3,4-trisphosphate <=> ADP + 1D-myo-Inositol 1,3,4,5-tetrakisphosphate (R03428, EC 2.7.1.159). Catalysed by inositol-1,3,4-trisphosphate 5/6-kinase / inositol-tetrakisphosphate 1-kinase: 102683027, itpk1a.
* Phytic acid => 1-Diphosinositol pentakisphosphate. ATP + Phytic acid <=> ADP + 1-Diphosinositol pentakisphosphate (R05799, EC 2.7.4.24). Catalysed by inositol-hexakisphosphate/diphosphoinositol-pentakisphosphate 1-kinase: ppip5k2 (102684112), ppip5k1a (102696044).
* 1-Diphosinositol pentakisphosphate => 1D-myo-Inositol 1,5-bis(diphosphate) 2,3,4,6-tetrakisphosphate. ATP + 1-Diphosinositol pentakisphosphate <=> ADP + 1D-myo-Inositol 1,5-bis(diphosphate) 2,3,4,6-tetrakisphosphate (R10548, EC 2.7.4.21). Catalysed by inositol-hexakisphosphate 5-kinase: ip6k3 (102683370), ip6k2a (102685123), ip6k1 (102695138).
* Phytic acid => 5-PP-InsP5. ATP + Phytic acid <=> ADP + 5-PP-InsP5 (R09087, EC 2.7.4.21). Catalysed by inositol-hexakisphosphate 5-kinase: ip6k3, ip6k2a, ip6k1.
* 5-PP-InsP5 => 1D-myo-Inositol 1,5-bis(diphosphate) 2,3,4,6-tetrakisphosphate. ATP + 5-PP-InsP5 <=> ADP + 1D-myo-Inositol 1,5-bis(diphosphate) 2,3,4,6-tetrakisphosphate (R08964, EC 2.7.4.24). Catalysed by inositol-hexakisphosphate/diphosphoinositol-pentakisphosphate 1-kinase: ppip5k2, ppip5k1a.
* D-myo-Inositol 1,3-bisphosphate => Inositol 1-phosphate. D-myo-Inositol 1,3-bisphosphate + H2O <=> Inositol 1-phosphate + Orthophosphate (R03330, EC 3.1.3.64). Catalysed by myotubularin: mtm1.
* 1D-myo-Inositol 3,4,5,6-tetrakisphosphate <=> 1D-myo-Inositol 1,3,4,5,6-pentakisphosphate. ATP + 1D-myo-Inositol 3,4,5,6-tetrakisphosphate <=> ADP + 1D-myo-Inositol 1,3,4,5,6-pentakisphosphate (R03479, EC 2.7.1.134). Catalysed by inositol-1,3,4-trisphosphate 5/6-kinase / inositol-tetrakisphosphate 1-kinase: 102683027, itpk1a.
* D-Glucose 6-phosphate <=> 1D-myo-Inositol 3-phosphate (R07324, EC 5.5.1.4). Catalysed by myo-inositol-1-phosphate synthase: isyna1 (102688682).

Modules complete in this genome:
* Inositol phosphate metabolism, PI=> PIP2 => Ins(1,4,5)P3 => Ins(1,3,4,5)P4 (M00130)
* Inositol phosphate metabolism, Ins(1,3,4,5)P4 => Ins(1,3,4)P3 => myo-inositol (M00131)
* Inositol phosphate metabolism, Ins(1,3,4)P3 => phytate (M00132)
